Glyoxylate and dicarboxylate metabolism in Aeromonas bestiarum
Subsystem of Aeromonas_bestiarum_S24_bc24_testmultiplegenomes (TheMEMOLab/SalmonMicrobialGenomeAtlas_SMGA), a genome-scale metabolic model of Aeromonas bestiarum. It holds 8 reactions and 11 genes.
The model file names no subsystems; reactions are grouped by the subsystem or pathway that their identifiers have in BiGG, VMH, KEGG or MetaCyc, so a group may be only a fragment of its pathway.

1. hydrogen peroxide hydrogen peroxide oxidoreductase (R_rxn00006), EC 1.11.1.21, 1.11.1.6
   2 H2O + O2 → 2 Hydrogen peroxide  (cytosol)
   Genes: Aeromonas_bestiarum_S24_bc24__testmultiplegenomes.RAST.CDS.944

2. 4 hydroxy 2 oxoglutarate glyoxylate lyase pyruvate forming (R_rxn00328), EC 4.1.3.16, 4.1.3.42
   4 Hydroxy 2 oxoglutarate ⇌ Pyruvate + Glyoxylate  (cytosol)
   Genes: Aeromonas_bestiarum_S24_bc24__testmultiplegenomes.RAST.CDS.411 and Aeromonas_bestiarum_S24_bc24__testmultiplegenomes.RAST.CDS.411

3. isocitrate glyoxylate lyase succinate forming (R_rxn00336), EC 4.1.3.1
   Isocitrate → Succinate + Glyoxylate  (cytosol)
   Genes: Aeromonas_bestiarum_S24_bc24__testmultiplegenomes.RAST.CDS.2177

4. 10 Formyltetrahydrofolate amidohydrolase (R_rxn00691), EC 3.5.1.10
   H2O + 10-Formyltetrahydrofolate → H+ + Formate + 5,6,7,8-Tetrahydrofolate  (cytosol)
   Genes: Aeromonas_bestiarum_S24_bc24__testmultiplegenomes.RAST.CDS.3823

5. Formate NAD plus oxidoreductase (R_rxn00371), EC 1.17.1.9, 1.2.1.2
   NAD+ + Formate → CO2 + NADH  (cytosol)
   Genes: Aeromonas_bestiarum_S24_bc24__testmultiplegenomes.RAST.CDS.1931 or Aeromonas_bestiarum_S24_bc24__testmultiplegenomes.RAST.CDS.3806

6. 2 Phosphoglycolate phosphohydrolase (R_rxn00980), EC 3.1.3.18
   H2O + 2-Phosphoglycolate → Phosphate + Glycolate  (cytosol)
   Genes: Aeromonas_bestiarum_S24_bc24__testmultiplegenomes.RAST.CDS.1809 or Aeromonas_bestiarum_S24_bc24__testmultiplegenomes.RAST.CDS.2796 or Aeromonas_bestiarum_S24_bc24__testmultiplegenomes.RAST.CDS.2796 or Aeromonas_bestiarum_S24_bc24__testmultiplegenomes.RAST.CDS.2894

7. 3 Hydroxybutanoyl CoA NADP plus oxidoreductase (R_rxn01453), EC 1.1.1.36
   NADP+ + 3hbcoa_R ⇌ H+ + NADPH + Acetoacetyl-CoA  (cytosol)
   Genes: Aeromonas_bestiarum_S24_bc24__testmultiplegenomes.RAST.CDS.2647

8. 3R 3 Hydroxybutanoyl CoA hydro lyase (R_rxn02168), EC 4.2.1.55
   3hbcoa_R ⇌ H2O + Crotonoyl-CoA  (cytosol)
   Genes: Aeromonas_bestiarum_S24_bc24__testmultiplegenomes.RAST.CDS.2713

Genes: Aeromonas_bestiarum_S24_bc24__testmultiplegenomes.RAST.CDS.944, Aeromonas_bestiarum_S24_bc24__testmultiplegenomes.RAST.CDS.411, Aeromonas_bestiarum_S24_bc24__testmultiplegenomes.RAST.CDS.2177, Aeromonas_bestiarum_S24_bc24__testmultiplegenomes.RAST.CDS.1931, Aeromonas_bestiarum_S24_bc24__testmultiplegenomes.RAST.CDS.3806, Aeromonas_bestiarum_S24_bc24__testmultiplegenomes.RAST.CDS.3823, Aeromonas_bestiarum_S24_bc24__testmultiplegenomes.RAST.CDS.1809, Aeromonas_bestiarum_S24_bc24__testmultiplegenomes.RAST.CDS.2796, Aeromonas_bestiarum_S24_bc24__testmultiplegenomes.RAST.CDS.2894, Aeromonas_bestiarum_S24_bc24__testmultiplegenomes.RAST.CDS.2647, Aeromonas_bestiarum_S24_bc24__testmultiplegenomes.RAST.CDS.2713